Organism: Methylophilus medardicus. Proteins placed by automatic annotation (unreviewed entries).

Member: glycine hydroxymethyltransferase (EC 2.1.2.1). Genes: glyA (FIU01_08905, A0A5B8CTK8)
  (6R)-5,10-methylene-5,6,7,8-tetrahydrofolate + glycine + H2O = (6S)-5,6,7,8-tetrahydrofolate + L-serine [RHEA:15481]
Member: methylenetetrahydrofolate reductase (NADH) (EC 1.5.1.54); methylenetetrahydrofolate reductase [NAD(P)H] (EC 1.5.1.20). Genes: metF (FIU01_01165, A0A5B8CPZ8)
  (6S)-5-methyl-5,6,7,8-tetrahydrofolate + NAD(+) = (6R)-5,10-methylene-5,6,7,8-tetrahydrofolate + NADH + H(+) [RHEA:19821]
Member: formate--tetrahydrofolate ligase (EC 6.3.4.3). Genes: fhs (FIU01_04635, A0A5B8CRH7)
  (6S)-5,6,7,8-tetrahydrofolate + formate + ATP = (6R)-10-formyltetrahydrofolate + ADP + phosphate [RHEA:20221]
Member: methylenetetrahydrofolate dehydrogenase (NADP(+)) (EC 1.5.1.5); methenyltetrahydrofolate cyclohydrolase (EC 3.5.4.9). Genes: folD (FIU01_00590, A0A5B8CPH9)
  (6R)-5,10-methylene-5,6,7,8-tetrahydrofolate + NADP(+) = (6R)-5,10-methenyltetrahydrofolate + NADPH [RHEA:22812]
  (6R)-5,10-methenyltetrahydrofolate + H2O = (6R)-10-formyltetrahydrofolate + H(+) [RHEA:23700]

Pathway: tetrahydrofolate interconversion (one-carbon metabolism) in Methylophilus medardicus.
